Organism: Pseudonocardia sediminis. Proteins placed by automatic annotation (unreviewed entries).

Sub-pathway: spermidine from putrescine
Step 1 of 1: spermidine synthase (EC 2.5.1.16). Genes: speE (EV383_3223, A0A4V2FQX8)
  S-adenosyl 3-(methylsulfanyl)propylamine + putrescine = S-methyl-5'-thioadenosine + spermidine + H(+) [RHEA:12721]

Pathway: spermidine biosynthesis (amine and polyamine biosynthesis) in Pseudonocardia sediminis.
